# Riboflavin metabolism - Comamonas thiooxydans
KEGG pathway ctt00740
Organism: Comamonas thiooxydans (Prokaryotes > Bacteria > Betaproteobacteria > Comamonas)
Projected from a reference pathway through KEGG orthologs, so not all of it need apply to this organism.
Class: Metabolism > Metabolism of cofactors and vitamins

Riboflavin biosynthesis, plants and bacteria, GTP => riboflavin/FMN/FAD (module M00125, complete in this genome)
(1) GTP => 2,5-Diamino-6-(5-phospho-D-ribosylamino)pyrimidin-4(3H)-one. GTP + 4 H2O <=> Formate + 2,5-Diamino-6-(5-phospho-D-ribosylamino)pyrimidin-4(3H)-one + 2 Orthophosphate (R00425, EC 3.5.4.25). Catalysed by 3,4-dihydroxy 2-butanone 4-phosphate synthase / GTP cyclohydrolase II: CtCNB1_3334.
(2) 2,5-Diamino-6-(5-phospho-D-ribosylamino)pyrimidin-4(3H)-one => 5-Amino-6-(5'-phosphoribosylamino)uracil. 2,5-Diamino-6-(5-phospho-D-ribosylamino)pyrimidin-4(3H)-one + H2O <=> 5-Amino-6-(5'-phosphoribosylamino)uracil + Ammonia (R03459, EC 3.5.4.26). Catalysed by diaminohydroxyphosphoribosylaminopyrimidine deaminase / 5-amino-6-(5-phosphoribosylamino)uracil reductase: CtCNB1_1048.
(3) 5-Amino-6-(5'-phosphoribosylamino)uracil => 5-Amino-6-(5'-phospho-D-ribitylamino)uracil. 5-Amino-6-(5'-phospho-D-ribitylamino)uracil + NADP+ <=> 5-Amino-6-(5'-phosphoribosylamino)uracil + NADPH + H+ (R03458, EC 1.1.1.193). Catalysed by diaminohydroxyphosphoribosylaminopyrimidine deaminase / 5-amino-6-(5-phosphoribosylamino)uracil reductase: CtCNB1_1048.
(4) 5-Amino-6-(5'-phospho-D-ribitylamino)uracil => 5-Amino-6-(1-D-ribitylamino)uracil. 5-Amino-6-(5'-phospho-D-ribitylamino)uracil + H2O <=> 5-Amino-6-(1-D-ribitylamino)uracil + Orthophosphate (R07280, EC 3.1.3.104). Catalysed by FMN hydrolase / 5-amino-6-(5-phospho-D-ribitylamino)uracil phosphatase: CtCNB1_1241.
(5) New starting compound: D-Ribulose 5-phosphate => L-3,4-Dihydroxybutan-2-one 4-phosphate. D-Ribulose 5-phosphate <=> L-3,4-Dihydroxybutan-2-one 4-phosphate + Formate (R07281, EC 4.1.99.12). Catalysed by 3,4-dihydroxy 2-butanone 4-phosphate synthase / GTP cyclohydrolase II: CtCNB1_3334.
(6) 5-Amino-6-(1-D-ribitylamino)uracil + L-3,4-Dihydroxybutan-2-one 4-phosphate => 6,7-Dimethyl-8-(D-ribityl)lumazine. 5-Amino-6-(1-D-ribitylamino)uracil + L-3,4-Dihydroxybutan-2-one 4-phosphate <=> 6,7-Dimethyl-8-(D-ribityl)lumazine + 2 H2O + Orthophosphate (R04457, EC 2.5.1.78). Catalysed by 6,7-dimethyl-8-ribityllumazine synthase: CtCNB1_3335, CtCNB1_3621.
(7) 6,7-Dimethyl-8-(D-ribityl)lumazine => Riboflavin. 2 6,7-Dimethyl-8-(D-ribityl)lumazine <=> Riboflavin + 5-Amino-6-(1-D-ribitylamino)uracil (R00066, EC 2.5.1.9). Catalysed by riboflavin synthase: CtCNB1_0571.
(8) Riboflavin => FMN. ATP + Riboflavin <=> ADP + FMN (R00549, EC 2.7.1.26). Catalysed by riboflavin kinase / FMN adenylyltransferase: CtCNB1_0862.
(9) FMN => FAD. ATP + FMN <=> Diphosphate + FAD (R00161, EC 2.7.7.2). Catalysed by riboflavin kinase / FMN adenylyltransferase: CtCNB1_0862.

Further reactions
FMN => Riboflavin. FMN + H2O <=> Riboflavin + Orthophosphate (R00548, EC 3.1.3.102). Catalysed by FMN hydrolase / 5-amino-6-(5-phospho-D-ribitylamino)uracil phosphatase: CtCNB1_1241.
Reduced FMN => Dimethylbenzimidazole. Reduced FMN + Oxygen <=> Dimethylbenzimidazole + D-Erythrose 4-phosphate + H2O (R09083, EC 1.13.11.79). Catalysed by 5,6-dimethylbenzimidazole synthase: CtCNB1_1849.
FMN => Reduced FMN. Reduced FMN + NADP+ <=> FMN + NADPH + H+ (R05706, EC 1.5.1.38). Catalysed by FMN reductase: CtCNB1_3076.
Dimethylallyl diphosphate => Dimethylallyl phosphate. Dimethylallyl diphosphate + H2O <=> Dimethylallyl phosphate + Orthophosphate (R12896, EC 3.6.1.-). Catalysed by ADP-ribose diphosphatase: CtCNB1_2879.

Modules complete in this genome
Riboflavin biosynthesis, plants and bacteria, GTP => riboflavin/FMN/FAD (M00125)
